Amino acid metabolism > degradation > branched-chain amino acid > branched-chain alpha-keto acid dehydrogenase complex
Fragaria vesca, MapMan bin assignment (PLAZA 5.0)

Identifier: 4.2.7.2
Parent bin: Amino acid metabolism > degradation > branched-chain amino acid
Child terms with annotated genes: Amino acid metabolism > degradation > branched-chain amino acid > branched-chain alpha-keto acid dehydrogenase complex > E1 2-oxoisovalerate dehydrogenase subcomplex (1); Amino acid metabolism > degradation > branched-chain amino acid > branched-chain alpha-keto acid dehydrogenase complex > lipoamide acyltransferase component E2 (1); Amino acid metabolism > degradation > branched-chain amino acid > branched-chain alpha-keto acid dehydrogenase complex > dihydrolipoamide dehydrogenase component E3 (1)

Amino acid metabolism > degradation > branched-chain amino acid > branched-chain alpha-keto acid dehydrogenase complex > E1 2-oxoisovalerate dehydrogenase subcomplex (1):
- FvH4_3g45860

Amino acid metabolism > degradation > branched-chain amino acid > branched-chain alpha-keto acid dehydrogenase complex > lipoamide acyltransferase component E2 (1):
- FvH4_4g18561

Amino acid metabolism > degradation > branched-chain amino acid > branched-chain alpha-keto acid dehydrogenase complex > dihydrolipoamide dehydrogenase component E3 (1):
- FvH4_4g20900
